L-glutamate biosynthesis via GLT pathway in Armillaria solidipes

Class: Amino-acid biosynthesis. Proteins placed by automatic annotation (unreviewed entries).

Sub-pathway: L-glutamate from 2-oxoglutarate and L-glutamine (NAD(+) route)
Step 1 of 1: glutamate synthase (NADH) (EC 1.4.1.14). Genes: ARMSODRAFT_962098 (A0A2H3B6S5)
  2 L-glutamate + NAD(+) = L-glutamine + 2-oxoglutarate + NADH + H(+) [RHEA:13753]
